Organism: Pyrus bretschneideri
Source: PlantRegMap
Method: promoter scan with the factor's binding motif, no further support

Genes with the motif in their promoter (88):
Pbr000884.1, Pbr001304.1, Pbr002805.1, Pbr002998.2, Pbr003138.1, Pbr003605.1, Pbr003906.1, Pbr003918.1, Pbr004137.1, Pbr004355.1, Pbr004680.1, Pbr004752.1, Pbr005178.1, Pbr005722.1, Pbr007391.1, Pbr007519.1, Pbr008345.1, Pbr008346.1, Pbr009442.1, Pbr009527.1, Pbr009541.1, Pbr010257.2, Pbr010788.1, Pbr011308.1, Pbr011328.1,
Pbr011777.1, Pbr011801.1, Pbr012487.1, Pbr012553.1, Pbr012610.1, Pbr012907.1, Pbr012938.1, Pbr013296.1, Pbr013394.1, Pbr013871.1, Pbr014464.1, Pbr014526.1, Pbr015122.1, Pbr015576.1, Pbr015706.1, Pbr017619.1, Pbr019903.1, Pbr020981.1, Pbr021275.1, Pbr022198.1, Pbr022866.1, Pbr023337.1, Pbr023379.1, Pbr023522.1, Pbr025357.1,
Pbr025811.1, Pbr026486.1, Pbr027111.1, Pbr027477.1, Pbr027642.1, Pbr027750.1, Pbr028084.1, Pbr028172.1, Pbr028230.1, Pbr028760.1, Pbr028781.1, Pbr029718.1, Pbr030890.1, Pbr031230.1, Pbr032375.1, Pbr032378.1, Pbr032409.2, Pbr033474.1, Pbr034176.1, Pbr035809.3, Pbr035922.1, Pbr036415.1, Pbr037372.1, Pbr037678.1, Pbr037886.1,
Pbr038498.1, Pbr039115.1, Pbr039424.1, Pbr039672.1, Pbr040466.1, Pbr040537.1, Pbr040875.1, Pbr041407.1, Pbr041674.1, Pbr041820.1, Pbr041941.1, Pbr042848.1, Pbr042903.1

Regulon: Pbr039176.1 targets
